EMBL GEMs Spongiibacter marinus DSM 19753: Carbohydrates and related molecules
Organism: Spongiibacter marinus DSM 19753
3 reactions and 1 gene.
The model file names no subsystems; reactions are grouped by the subsystem or pathway that their identifiers have in BiGG, VMH, KEGG or MetaCyc, so a group may be only a fragment of its pathway.

1. FORAMD, EC 3.5.1.49
   H2O + Formamide -> Formate + Ammonium  (cytosol)

2. Glyoxalate carboligase, EC 4.1.1.47
   2 Glyoxylate + H+ -> CO2 + 2 Hydroxy 3 oxopropanoate  (cytosol)

3. 2 hydroxy 3 oxopropionate reductase  NAD, EC 1.1.1, 1.1.1.60
   (R)-Glycerate + NAD+ <-> H+ + NADH + 2 Hydroxy 3 oxopropanoate  (cytosol)
   Genes: WP_036255455.1